A KEGG organism pathway
Organism: Methanomethylovorans hollandica (Prokaryotes > Archaea > Methanobacteriota > Methanomethylovorans)
The steps and any description are KEGG's general ones. This genome's genes are matched to them by orthology.

Genes
  Metho_2160: ATP-grasp enzyme, D-alanine-D-alanine ligase [K01921; EC 6.3.2.4]

This pathway is Vancomycin resistance - Methanomethylovorans hollandica.
KEGG pathway mhz01502
Class: Human Diseases > Drug resistance: antimicrobial
